Organism: Chenopodium quinoa
Source: MapMan bin assignment (MapMan store resource 546)

MAP3K kinase (4):
aur62010694-ra aur62021150-ra aur62017188-ra aur62031384-ra

MAP2K kinase (2):
aur62033043-ra aur62042006-ra

Kinase (2):
aur62002420-ra, aur62006492-ra

MapMan bin: Multi-process regulation > YDA-MAPK signalling module
Identifier: 27.14
Parent bin: Multi-process regulation
Child terms with annotated genes: Multi-process regulation > YDA-MAPK signalling module > MAP3K kinase (YDA) (4); Multi-process regulation > YDA-MAPK signalling module > MAP2K kinase (MKK4/5) (2); Multi-process regulation > YDA-MAPK signalling module > MAPK kinase (MPK3/6) (2)
